Glycine biosynthesis in Helicobacter cholecystus

Class: Amino-acid biosynthesis. Proteins placed by automatic annotation (unreviewed entries).

Sub-pathway: glycine from L-serine
Step 1 of 1: glycine hydroxymethyltransferase (EC 2.1.2.1). Genes: glyA (CQA62_03595, A0A3D8IW93)
  (6R)-5,10-methylene-5,6,7,8-tetrahydrofolate + glycine + H2O = (6S)-5,6,7,8-tetrahydrofolate + L-serine [RHEA:15481]
